Iron-sulfur cluster biosynthesis in Paraburkholderia fungorum

Class: Cofactor biosynthesis. Proteins placed by automatic annotation (unreviewed entries).

Member: cysteine desulfurase (EC 2.8.1.7). Genes: iscS (SAMN05443245_2265, A0A1H1CQQ5)
  (sulfur carrier)-H + L-cysteine = (sulfur carrier)-SH + L-alanine [RHEA:43892]
